Organism: Nocardiopsis mwathae. Proteins placed by automatic annotation (unreviewed entries).

Sub-pathway: (S)-ureidoglycolate from allantoate (aminidohydrolase route)
Step 1 of 1: allantoicase (EC 3.5.3.4). Genes: alc (HNR23_004285, A0A7W9YLK0)
  allantoate + H2O = (S)-ureidoglycolate + urea [RHEA:11016]

Pathway: (S)-allantoin degradation (nitrogen metabolism) in Nocardiopsis mwathae.
